Glycerolipid metabolism in Labrenzia alba CECT 5095
Subsystem of EMBL GEMs Labrenzia alba CECT 5095, a genome-scale metabolic model of Labrenzia alba CECT 5095. It holds 3 reactions and 5 genes.
The model file names no subsystems; reactions are grouped by the subsystem or pathway that their identifiers have in BiGG, VMH, KEGG or MetaCyc, so a group may be only a fragment of its pathway.

- D-Glyceraldehyde + H+ + NADPH → Glycerol + NADP+ in the cytosol. Alcohol dehydrogenase  glycerol  NADP (EC 1.1.1.72), encoded by ACO6TI_RS29850 [WP_055112829_1] or WP_055114835.1.
- ATP + Dihydroxyacetone → ADP + Dihydroxyacetone phosphate + H+ in the cytosol. Dihydroxyacetone kinase (EC 2.7.1.29), encoded by WP_055114892.1 or ACO6TI_RS09995 [WP_055119700_1].
- D-Glyceraldehyde + H2O + NAD+ → (R)-Glycerate + 2 H+ + NADH in the cytosol. D-Glyceraldehyde dehydrogenase (EC 1.2.1.3), encoded by WP_055113366.1.

Genes: ACO6TI_RS29850, WP_055114835.1, WP_055114892.1, ACO6TI_RS09995, WP_055113366.1